Drug metabolism - cytochrome P450 - Apteryx mantelli mantelli (North Island brown kiwi)
KEGG pathway aam00982
Organism: Apteryx mantelli mantelli (North Island brown kiwi) (Eukaryotes > Animals > Birds > Palaeognathae)
Genes are placed on KEGG's reference pathway by orthology. The organism may not use every step.
Class: Metabolism > Xenobiotics biodegradation and metabolism

## Reactions
- Morphine (BAN) => Morphine-3-glucuronide. Morphine + UDP-glucuronate <=> Morphine-3-glucuronide + UDP (R08262, EC 2.4.1.17). Catalysed by glucuronosyltransferase: 106489331, 106484351.
- Morphine (BAN) => Morphine-6-glucuronide. Morphine + UDP-glucuronate <=> Morphine-6-glucuronide + UDP (R08263, EC 2.4.1.17). Catalysed by glucuronosyltransferase: 106489331, 106484351.
- Codeine (USP) => Codeine-6-glucuronide. UDP-glucuronate + Codeine <=> UDP + Codeine-6-glucuronide (R08261, EC 2.4.1.17). Catalysed by glucuronosyltransferase: 106489331, 106484351.
- Tamoxifen (INN) => Tamoxifen N-oxide. Tamoxifen + Oxygen + NADPH + H+ <=> Tamoxifen N-oxide + NADP+ + H2O (R08266, EC 1.14.13.8). Catalysed by dimethylaniline monooxygenase (N-oxide forming) / hypotaurine monooxygenase: 106499259, 106499264, 106499270, 106499693, 106499694.
- Aldophosphamide => 4-Glutathionyl cyclophosphamide. Aldophosphamide + Glutathione <=> 4-Glutathionyl cyclophosphamide + H2O (R08280, EC 2.5.1.18). Catalysed by glutathione S-transferase: GSTO1 (106498537), MGST2 (106491946), 106489808, MGST1 (106488381), 106493242, 106493243, 106493249, 106493251, 106493253, 106486241, 106486242, MGST3 (106494009); prostaglandin-H2 D-isomerase / glutathione transferase: HPGDS (106491909); glutathione S-transferase kappa 1: GSTK1 (106497246).
- Aldophosphamide => Alcophosphamide. Aldophosphamide + NADH + H+ <=> Alcophosphamide + NAD+ (R08281, EC 1.1.1.1). Catalysed by S-(hydroxymethyl)glutathione dehydrogenase / alcohol dehydrogenase: 106491822; alcohol dehydrogenase 1/7: 106491944, 106491945.
- Aldophosphamide => Carboxyphosphamide. Aldophosphamide + NAD+ + H2O <=> Carboxyphosphamide + NADH + H+ (R08282, EC 1.2.1.5). Catalysed by aldehyde dehydrogenase (NAD(P)+): ALDH3B1 (106487924), 106487925, 106487939.
- Aldophosphamide => Carboxyphosphamide. Aldophosphamide + NADP+ + H2O <=> Carboxyphosphamide + NADPH + H+ (R08283, EC 1.2.1.5). Catalysed by aldehyde dehydrogenase (NAD(P)+): ALDH3B1, 106487925, 106487939.
- 2-Phenyl-1,3-propanediol monocarbamate => 3-Carbamoyl-2-phenylpropionaldehyde. 2-Phenyl-1,3-propanediol monocarbamate + NAD+ <=> 3-Carbamoyl-2-phenylpropionaldehyde + NADH + H+ (R08306, EC 1.1.1.1). Catalysed by S-(hydroxymethyl)glutathione dehydrogenase / alcohol dehydrogenase: 106491822; alcohol dehydrogenase 1/7: 106491944, 106491945.
- 3-Carbamoyl-2-phenylpropionaldehyde => 3-Carbamoyl-2-phenylpropionic acid. 3-Carbamoyl-2-phenylpropionaldehyde + NAD+ + H2O <=> 3-Carbamoyl-2-phenylpropionic acid + NADH + H+ (R08307, EC 1.2.1.5). Catalysed by aldehyde dehydrogenase (NAD(P)+): ALDH3B1, 106487925, 106487939.
- 4-Hydroxy-5-phenyltetrahydro-1,3-oxazin-2-one => 5-Phenyl-1,3-oxazinane-2,4-dione. 4-Hydroxy-5-phenyltetrahydro-1,3-oxazin-2-one + NAD+ <=> 5-Phenyl-1,3-oxazinane-2,4-dione + NADH + H+ (R08310, EC 1.1.1.1). Catalysed by S-(hydroxymethyl)glutathione dehydrogenase / alcohol dehydrogenase: 106491822; alcohol dehydrogenase 1/7: 106491944, 106491945.
- Didemethylcitalopram => Citalopram aldehyde. Didemethylcitalopram + H2O + Oxygen <=> Citalopram aldehyde + Ammonia + Hydrogen peroxide (R08348, EC 1.4.3.4). Catalysed by monoamine oxidase: MAOB (106483688), 106483689.
- Citalopram aldehyde => Citalopram propionic acid. Citalopram aldehyde + H2O + Oxygen <=> Citalopram propionic acid + Hydrogen peroxide (R08349, EC 1.2.3.1). Catalysed by aldehyde oxidase: 106492369, 106492373.
- Demethylcitalopram => Citalopram aldehyde. Demethylcitalopram + Oxygen + H2O <=> Citalopram aldehyde + Methylamine + Hydrogen peroxide (R08347, EC 1.4.3.4). Catalysed by monoamine oxidase: MAOB, 106483689.
- Citalopram (USP/INN) => Citalopram aldehyde. Citalopram + Oxygen + H2O <=> Citalopram aldehyde + Dimethylamine + Hydrogen peroxide (R08346, EC 1.4.3.4). Catalysed by monoamine oxidase: MAOB, 106483689.

## Compounds on the reference map, across all species
Acrolein; Morphine; Hydroxytamoxifen; Codeine; Chloroacetaldehyde; Carbamazepine; Ifosfamide; Lidocaine; Tamoxifen; Methadone; Valproic acid; Oxcarbazepine; 10-Hydroxycarbazepine; Dihydroxycarbazepine; Carbamazepine-10,11-epoxide; Felbamate; Citalopram; 4-Hydroxycyclophosphamide; 4-Ketocyclophosphamide; Aldophosphamide; Carboxyphosphamide; Phosphoramide mustard; Cyclophosphamide; Levomethadyl acetate; 2,6-Dimethylaniline; 4-Glutathionyl cyclophosphamide; Normorphine; alpha-Hydroxytamoxifen; Tamoxifen N-oxide; N-Desmethyltamoxifen; Endoxifen; N,N-Didesmethyltamoxifen; alpha-Hydroxy-N-desmethyltamoxifen; Dechloroethylcyclophosphamide; Alcophosphamide; Nornitrogen mustard; 4-Hydroxyifosfamide; 4-Ketoifosfamide; 2-Dechloroethylifosfamide; Aldoifosfamide; Carboxyifosfamide; Alcoifosfamide; Isophosphoramide mustard; 3-Hydroxylidocaine; Monoethylglycinexylidide; Glycinexylidide; 4-Hydroxy-2,6-dimethylaniline; 2-Amino-3-methylbenzoate; 3-Hydroxymonoethylglycinexylidide; Norcodeine; Codeine-6-glucuronide; Morphine-6-glucuronide; 2-Hydroxyfelbamate; p-Hydroxyfelbamate; 2-Phenyl-1,3-propanediol monocarbamate; 3-Carbamoyl-2-phenylpropionaldehyde; 3-Carbamoyl-2-phenylpropionic acid; Atropaldehyde; 4-Hydroxy-5-phenyltetrahydro-1,3-oxazin-2-one; 5-Phenyl-1,3-oxazinane-2,4-dione; 2-Hydroxycarbamazepine; 3-Hydroxycarbamazepine; 2,3-Dihydroxycarbamazepine; 2-Hydroxyiminostilbene; 2H-Dibenz[b,f]azepin-2-one; Carbamazepine-o-quinone; Citalopram N-oxide; Demethylcitalopram; Didemethylcitalopram; Citalopram propionic acid; Citalopram aldehyde; Morphine-3-glucuronide; 2-n-Propyl-4-pentenoic acid; 4-Hydroxyvalproic acid; 5-Hydroxyvalproic acid; 3-Hydroxyvalproic acid; 3-Oxovalproic acid; 2-n-Propyl-2-pentenoic acid; 2-n-Propyl-3-pentenoic acid; 2-n-Propyl-4-oxopentanoic acid; 2-Propyl-2,4-pentadienoic acid; 2-Propylsuccinic acid; 2-Propylglutaric acid; 2-Ethylidene-1,5-dimethyl-3,3-diphenylpyrrolidine; 2-Ethyl-5-methyl-3,3-diphenyl-1-pyrroline; L-alpha-Acetyl-N-normethadol; L-alpha-Acetyl-N,N-dinormethadol
